One subsystem of EMBL GEMs Acinetobacter towneri DSM 14962 CIP 107472, a genome-scale metabolic model of Acinetobacter towneri DSM 14962 CIP 107472: 109 reactions and 37 genes.
The model file names no subsystems; reactions are grouped by the subsystem or pathway that their identifiers have in BiGG, VMH, KEGG or MetaCyc, so a group may be only a fragment of its pathway.

reaction | equation | compartment | EC | gene rule | PMID
3-oxoacyl-[acyl-carrier-protein] reductase (n-C4:0) | Acetoacetyl-ACP + H+ + NADPH <-> (3R)-3-Hydroxyacyl-[acyl-carrier protein] + NADP+ | cytosol | 1.1.1.100 | WP_004972328.1 or WP_004973265.1 or WP_004975109.1 | -
3-hydroxyacyl-[acyl-carrier-protein] dehydratase (n-C4:0) | (3R)-3-Hydroxyacyl-[acyl-carrier protein] -> But-2-enoyl-[acyl-carrier protein] + H2O | cytosol | 4.2.1.58 | WP_026438029.1 | -
Enoyl-[acyl-carrier-protein] reductase (NADH) (n-C4:0) | But-2-enoyl-[acyl-carrier protein] + H+ + NADH -> Butyryl-ACP (n-C4:0ACP) + NAD+ | cytosol | 2.3.1.- | WP_004973046.1 or J4G44_RS00115 [WP_004975071_1] | -
3-oxoacyl-[acyl-carrier-protein] synthase (n-C6:0) | Butyryl-ACP (n-C4:0ACP) + H+ + Malonyl-[acyl-carrier protein] -> 3-Oxohexanoyl-[acyl-carrier protein] + Acyl carrier protein + CO2 | cytosol | 2.3.1.86 | WP_004973062.1 or J4G44_RS12110 [WP_004975268_1] | -
3-oxoacyl-[acyl-carrier-protein] reductase (n-C6:0) | 3-Oxohexanoyl-[acyl-carrier protein] + H+ + NADPH <-> (R)-3-Hydroxyhexanoyl-[acyl-carrier protein] + NADP+ | cytosol | 2.3.1.86 | WP_004972328.1 or WP_004973265.1 or WP_004975109.1 | -
3-hydroxyacyl-[acyl-carrier-protein] dehydratase (n-C6:0) | (R)-3-Hydroxyhexanoyl-[acyl-carrier protein] -> H2O + Trans-Hex-2-enoyl-[acyl-carrier protein] | cytosol | 4.2.1.59 | WP_026438029.1 | -
Enoyl-[acyl-carrier-protein] reductase (NADH) (n-C6:0) | H+ + NADH + Trans-Hex-2-enoyl-[acyl-carrier protein] -> Hexanoyl-ACP (n-C6:0ACP) + NAD+ | cytosol | 2.3.1.- | WP_004973046.1 or J4G44_RS00115 [WP_004975071_1] | -
3-oxoacyl-[acyl-carrier-protein] synthase (n-C8:0) | H+ + Hexanoyl-ACP (n-C6:0ACP) + Malonyl-[acyl-carrier protein] -> 3-Oxooctanoyl-[acyl-carrier protein] + Acyl carrier protein + CO2 | cytosol | 2.3.1.86 | WP_004973062.1 or J4G44_RS12110 [WP_004975268_1] | -
3-oxoacyl-[acyl-carrier-protein] reductase (n-C8:0) | 3-Oxooctanoyl-[acyl-carrier protein] + H+ + NADPH <-> (R)-3-Hydroxyoctanoyl-[acyl-carrier protein] + NADP+ | cytosol | 2.3.1.86 | WP_004972328.1 or WP_004973265.1 or WP_004975109.1 | -
3-hydroxyacyl-[acyl-carrier-protein] dehydratase (n-C8:0) | (R)-3-Hydroxyoctanoyl-[acyl-carrier protein] -> H2O + Trans-Oct-2-enoyl-[acyl-carrier protein] | cytosol | 4.2.1.59 | WP_026438029.1 | -
Enoyl-[acyl-carrier-protein] reductase (NADH) (n-C8:0) | H+ + NADH + Trans-Oct-2-enoyl-[acyl-carrier protein] -> NAD+ + Octanoyl-ACP (n-C8:0ACP) | cytosol | 2.3.1.- | WP_004973046.1 or J4G44_RS00115 [WP_004975071_1] | -
3-oxoacyl-[acyl-carrier-protein] synthase (n-C10:0) | H+ + Malonyl-[acyl-carrier protein] + Octanoyl-ACP (n-C8:0ACP) -> 3-Oxodecanoyl-[acyl-carrier protein] + Acyl carrier protein + CO2 | cytosol | 2.3.1.86 | WP_004973062.1 or J4G44_RS12110 [WP_004975268_1] | -
3-oxoacyl-[acyl-carrier-protein] reductase (n-C10:0) | 3-Oxodecanoyl-[acyl-carrier protein] + H+ + NADPH <-> (R)-3-Hydroxydecanoyl-[acyl-carrier protein] + NADP+ | cytosol | 2.3.1.86 | WP_004972328.1 or WP_004973265.1 or WP_004975109.1 | -
3-hydroxyacyl-[acyl-carrier-protein] dehydratase (n-C10:0) | (R)-3-Hydroxydecanoyl-[acyl-carrier protein] -> H2O + Trans-Dec-2-enoyl-[acyl-carrier protein] | cytosol | 4.2.1.59 | WP_026438029.1 | -
Enoyl-[acyl-carrier-protein] reductase (NADH) (n-C10:0) | H+ + NADH + Trans-Dec-2-enoyl-[acyl-carrier protein] -> Decanoyl-ACP (n-C10:0ACP) + NAD+ | cytosol | 2.3.1.- | WP_004973046.1 or J4G44_RS00115 [WP_004975071_1] | -
3-oxoacyl-[acyl-carrier-protein] synthase (n-C12:0) | Decanoyl-ACP (n-C10:0ACP) + H+ + Malonyl-[acyl-carrier protein] -> 3-Oxododecanoyl-[acyl-carrier protein] + Acyl carrier protein + CO2 | cytosol | 2.3.1.86 | WP_004973062.1 or J4G44_RS12110 [WP_004975268_1] | -
3-oxoacyl-[acyl-carrier-protein] reductase (n-C12:0) | 3-Oxododecanoyl-[acyl-carrier protein] + H+ + NADPH <-> (R)-3-Hydroxydodecanoyl-[acyl-carrier protein] + NADP+ | cytosol | 2.3.1.86 | WP_004972328.1 or WP_004973265.1 or WP_004975109.1 | -
3-hydroxyacyl-[acyl-carrier-protein] dehydratase (n-C12:0) | (R)-3-Hydroxydodecanoyl-[acyl-carrier protein] -> H2O + Trans-Dodec-2-enoyl-[acyl-carrier protein] | cytosol | 4.2.1.59 | WP_026438029.1 | -
Enoyl-[acyl-carrier-protein] reductase (NADH) (n-C12:0) | H+ + NADH + Trans-Dodec-2-enoyl-[acyl-carrier protein] -> Dodecanoyl-ACP (n-C12:0ACP) + NAD+ | cytosol | 2.3.1.- | WP_004973046.1 or J4G44_RS00115 [WP_004975071_1] | -
3-oxoacyl-[acyl-carrier-protein] synthase (n-C14:0) | Dodecanoyl-ACP (n-C12:0ACP) + H+ + Malonyl-[acyl-carrier protein] -> 3-Oxotetradecanoyl-[acyl-carrier protein] + Acyl carrier protein + CO2 | cytosol | 2.3.1.86 | WP_004973062.1 or J4G44_RS12110 [WP_004975268_1] | -
3-oxoacyl-[acyl-carrier-protein] reductase (n-C14:0) | 3-Oxotetradecanoyl-[acyl-carrier protein] + H+ + NADPH <-> (R)-3-Hydroxytetradecanoyl-[acyl-carrier protein] + NADP+ | cytosol | 2.3.1.86 | WP_004972328.1 or WP_004973265.1 or WP_004975109.1 | -
3-hydroxyacyl-[acyl-carrier-protein] dehydratase (n-C14:0) | (R)-3-Hydroxytetradecanoyl-[acyl-carrier protein] -> H2O + Trans-Tetradec-2-enoyl-[acyl-carrier protein] | cytosol | 4.2.1.59 | WP_026438029.1 | -
Enoyl-[acyl-carrier-protein] reductase (NADH) (n-C14:0) | H+ + NADH + Trans-Tetradec-2-enoyl-[acyl-carrier protein] -> Myristoyl-ACP (n-C14:0ACP) + NAD+ | cytosol | 2.3.1.- | WP_004973046.1 or J4G44_RS00115 [WP_004975071_1] | -
3-oxoacyl-[acyl-carrier-protein] synthase (n-C16:0) | H+ + Malonyl-[acyl-carrier protein] + Myristoyl-ACP (n-C14:0ACP) -> 3-Oxohexadecanoyl-[acyl-carrier protein] + Acyl carrier protein + CO2 | cytosol | 2.3.1.86 | WP_004973062.1 or J4G44_RS12110 [WP_004975268_1] | -
3-oxoacyl-[acyl-carrier-protein] reductase (n-C16:0) | 3-Oxohexadecanoyl-[acyl-carrier protein] + H+ + NADPH <-> R-3-hydroxypalmitoyl-[acyl-carrier protein] + NADP+ | cytosol | 2.3.1.86 | WP_004972328.1 or WP_004973265.1 or WP_004975109.1 | -
3-hydroxyacyl-[acyl-carrier-protein] dehydratase (n-C16:0) | R-3-hydroxypalmitoyl-[acyl-carrier protein] -> H2O + Trans-Hexadec-2-enoyl-[acyl-carrier protein] | cytosol | 4.2.1.59 | WP_026438029.1 | -
Enoyl-[acyl-carrier-protein] reductase (NADH) (n-C16:0) | H+ + NADH + Trans-Hexadec-2-enoyl-[acyl-carrier protein] -> NAD+ + Palmitoyl-ACP (n-C16:0ACP) | cytosol | 1.3.1.9 | WP_004973046.1 or J4G44_RS00115 [WP_004975071_1] | -
3-oxoacyl-[acyl-carrier-protein] synthase (n-C18:0) | H+ + Malonyl-[acyl-carrier protein] + Palmitoyl-ACP (n-C16:0ACP) -> 3-Oxooctadecanoyl-[acyl-carrier protein] + Acyl carrier protein + CO2 | cytosol | 2.3.1.41 | WP_004973062.1 or J4G44_RS12110 [WP_004975268_1] | -
3-oxoacyl-[acyl-carrier-protein] reductase (n-C18:0) | 3-Oxooctadecanoyl-[acyl-carrier protein] + H+ + NADPH <-> (R)-3-Hydroxyoctadecanoyl-[acyl-carrier protein] + NADP+ | cytosol | 1.1.1.100 | WP_004972328.1 or WP_004973265.1 or WP_004975109.1 | -
3-hydroxyacyl-[acyl-carrier-protein] dehydratase (n-C18:0) | (R)-3-Hydroxyoctadecanoyl-[acyl-carrier protein] -> H2O + Trans-octadec-2-enoyl-[acyl-carrier protein] | cytosol | 4.2.1.61 | WP_026438029.1 | -
Enoyl-[acyl-carrier-protein] reductase (NADH) (n-C18:0) | H+ + NADH + Trans-octadec-2-enoyl-[acyl-carrier protein] -> NAD+ + Octadecanoyl-ACP (n-C18:0ACP) | cytosol | 1.3.1.9 | WP_004973046.1 or J4G44_RS00115 [WP_004975071_1] | -
Enoyl-[acyl-carrier-protein] reductase (NADPH) (n-C18:0) | H+ + NADPH + Trans-octadec-2-enoyl-[acyl-carrier protein] -> NADP+ + Octadecanoyl-ACP (n-C18:0ACP) | cytosol | 1.3.1.10 | J4G44_RS00115 [WP_004975071_1] | -
Acyl-[acyl-carrier-protein] synthetase (n-C14:0) | Acyl carrier protein + ATP + Tetradecanoate (n-C14:0) -> AMP + Myristoyl-ACP (n-C14:0ACP) + Diphosphate | cytosol | 6.2.1.20 | WP_004973214.1 | -
Acyl-[acyl-carrier-protein] synthetase  (n-C14:1) | Acyl carrier protein + ATP + Tetradecenoate (n-C14:1) -> AMP + Diphosphate + Cis-tetradec-7-enoyl-[acyl-carrier protein] (n-C14:1) | cytosol | 6.2.1.20 | WP_004973214.1 | -
3-oxoacyl-[acyl-carrier-protein] synthase (n-C16:1) | H+ + Malonyl-[acyl-carrier protein] + Cis-tetradec-7-enoyl-[acyl-carrier protein] (n-C14:1) -> 3-oxo-cis-palm-9-eoyl-[acyl-carrier protein] + Acyl carrier protein + CO2 | cytosol | 2.3.1.41 | WP_004973062.1 or J4G44_RS12110 [WP_004975268_1] | -
3-oxoacyl-[acyl-carrier-protein] reductase (n-C16:1) | 3-oxo-cis-palm-9-eoyl-[acyl-carrier protein] + H+ + NADPH -> (R)-3-hydroxy-cis-palm-9-eoyl-[acyl-carrier protein] + NADP+ | cytosol | 1.1.1.100 | WP_004972328.1 or WP_004973265.1 or WP_004975109.1 | -
3-hydroxyacyl-[acyl-carrier-protein] dehydratase (n-C16:1) | (R)-3-hydroxy-cis-palm-9-eoyl-[acyl-carrier protein] -> H2O + Trans-3-cis-9-palmitoleoyl-[acyl-carrier protein] | cytosol | 4.2.1.61 | WP_026438029.1 | -
Enoyl-[acyl-carrier-protein] reductase (NADH) (n-C16:1) | H+ + NADH + Trans-3-cis-9-palmitoleoyl-[acyl-carrier protein] -> Cis-hexadec-9-enoyl-[acyl-carrier protein] (n-C16:1) + NAD+ | cytosol | 1.3.1.9 | WP_004973046.1 or J4G44_RS00115 [WP_004975071_1] | -
3-oxoacyl-[acyl-carrier-protein] synthase (n-C18:1) | H+ + Cis-hexadec-9-enoyl-[acyl-carrier protein] (n-C16:1) + Malonyl-[acyl-carrier protein] -> 3-oxo-cis-vacc-11-enoyl-[acyl-carrier protein] + Acyl carrier protein + CO2 | cytosol | 2.3.1.179 | WP_004973062.1 or J4G44_RS12110 [WP_004975268_1] | -
3-oxoacyl-[acyl-carrier-protein] reductase (n-C18:1) | 3-oxo-cis-vacc-11-enoyl-[acyl-carrier protein] + H+ + NADPH -> (R)-3-hydroxy-cis-vacc-11-enoyl-[acyl-carrier protein] + NADP+ | cytosol | 1.1.1.100 | WP_004972328.1 or WP_004973265.1 or WP_004975109.1 | -
3-hydroxyacyl-[acyl-carrier-protein] dehydratase (n-C18:1) | (R)-3-hydroxy-cis-vacc-11-enoyl-[acyl-carrier protein] -> H2O + Trans-3-cis-11-vacceoyl-[acyl-carrier protein] | cytosol | 4.2.1.61 | WP_026438029.1 | -
Enoyl-[acyl-carrier-protein] reductase (NADH) (n-C18:1) | H+ + NADH + Trans-3-cis-11-vacceoyl-[acyl-carrier protein] -> NAD+ + Cis-octadec-11-enoyl-[acyl-carrier protein] (n-C18:1) | cytosol | 1.3.1.9 | WP_004973046.1 or J4G44_RS00115 [WP_004975071_1] | -
Enoyl-[acyl-carrier-protein] reductase (NADPH) (n-C18:1) | H+ + NADPH + Trans-3-cis-11-vacceoyl-[acyl-carrier protein] -> NADP+ + Cis-octadec-11-enoyl-[acyl-carrier protein] (n-C18:1) | cytosol | 1.3.1.10 | J4G44_RS00115 [WP_004975071_1] | -
Acyl-[acyl-carrier-protein] synthetase  (n-C16:0) | Acyl carrier protein + ATP + Hexadecanoate (n-C16:0) -> AMP + Palmitoyl-ACP (n-C16:0ACP) + Diphosphate | cytosol | 6.2.1.20 | WP_004973214.1 | -
Acyl-[acyl-carrier-protein] synthetase  (n-C16:1) | Acyl carrier protein + ATP + Hexadecenoate (n-C16:1) -> AMP + Cis-hexadec-9-enoyl-[acyl-carrier protein] (n-C16:1) + Diphosphate | cytosol | - | WP_004973214.1 | -
Acyl-[acyl-carrier-protein] synthetase  (n-C18:1) | Acyl carrier protein + ATP + Octadecenoate (n-C18:1) -> AMP + Cis-octadec-11-enoyl-[acyl-carrier protein] (n-C18:1) + Diphosphate | cytosol | - | WP_004973214.1 | -
Acyl-[acyl-carrier-protein] synthetase  (n-C18:0) | Acyl carrier protein + ATP + Octadecanoate (n-C18:0) -> AMP + Octadecanoyl-ACP (n-C18:0ACP) + Diphosphate | cytosol | 6.2.1.20 | WP_004973214.1 | -
Acyl-[acyl-carrier-protein] synthetase  (n-C12:0) | Acyl carrier protein + ATP + Dodecanoate (n-C12:0) -> AMP + Dodecanoyl-ACP (n-C12:0ACP) + Diphosphate | cytosol | 6.2.1. | WP_004973214.1 | -
Acyl-[acyl-carrier-protein] synthetase  (n-C10:0) | Acyl carrier protein + ATP + Decanoate (n-C10:0) -> AMP + Decanoyl-ACP (n-C10:0ACP) + Diphosphate | cytosol | 6.2.1.20 | WP_004973214.1 | -
Acyl-[acyl-carrier-protein] synthetase  (n-C8:0) | Acyl carrier protein + ATP + Octanoate (n-C8:0) -> AMP + Octanoyl-ACP (n-C8:0ACP) + Diphosphate | cytosol | 6.2.1. | WP_004973214.1 | -
Enoyl-[acyl-carrier-protein] reductase (NADPH) (n-C16:1) | H+ + NADPH + Trans-3-cis-9-palmitoleoyl-[acyl-carrier protein] -> Cis-hexadec-9-enoyl-[acyl-carrier protein] (n-C16:1) + NADP+ | cytosol | 1.3.1.10 | J4G44_RS00115 [WP_004975071_1] | -
Enoyl-[acyl-carrier-protein] reductase (NADPH) (n-C16:0) | H+ + NADPH + Trans-Hexadec-2-enoyl-[acyl-carrier protein] -> NADP+ + Palmitoyl-ACP (n-C16:0ACP) | cytosol | 1.3.1.10 | J4G44_RS00115 [WP_004975071_1] | -
Enoyl-[acyl-carrier-protein] reductase (NADPH) (n-C14:0) | H+ + NADPH + Trans-Tetradec-2-enoyl-[acyl-carrier protein] -> Myristoyl-ACP (n-C14:0ACP) + NADP+ | cytosol | 2.3.1.86 | J4G44_RS00115 [WP_004975071_1] | -
Enoyl-[acyl-carrier-protein] reductase (NADPH) (n-C12:0) | H+ + NADPH + Trans-Dodec-2-enoyl-[acyl-carrier protein] -> Dodecanoyl-ACP (n-C12:0ACP) + NADP+ | cytosol | 2.3.1.86 | J4G44_RS00115 [WP_004975071_1] | -
Enoyl-[acyl-carrier-protein] reductase (NADPH) (n-C10:0) | H+ + NADPH + Trans-Dec-2-enoyl-[acyl-carrier protein] -> Decanoyl-ACP (n-C10:0ACP) + NADP+ | cytosol | 2.3.1.86 | J4G44_RS00115 [WP_004975071_1] | -
Trans-2-decenoyl-ACP isomerase | Trans-Dec-2-enoyl-[acyl-carrier protein] <-> Cis-dec-3-enoyl-[acyl-carrier protein] (n-C10:1) | cytosol | - | - | -
3-oxoacyl-[acyl-carrier-protein] synthase (n-C12:1) | Cis-dec-3-enoyl-[acyl-carrier protein] (n-C10:1) + H+ + Malonyl-[acyl-carrier protein] -> 3-oxo-cis-dodec-5-enoyl-[acyl-carrier protein] + Acyl carrier protein + CO2 | cytosol | 2.3.1.41 | WP_004973062.1 or J4G44_RS12110 [WP_004975268_1] | -
3-oxoacyl-[acyl-carrier-protein] reductase (n-C12:1) | 3-oxo-cis-dodec-5-enoyl-[acyl-carrier protein] + H+ + NADPH -> (R)-3-hydroxy-cis-dodec-5-enoyl-[acyl-carrier protein] + NADP+ | cytosol | 1.1.1.100 | WP_004972328.1 or WP_004973265.1 or WP_004975109.1 | -
3-hydroxyacyl-[acyl-carrier-protein] dehydratase (n-C12:1) | (R)-3-hydroxy-cis-dodec-5-enoyl-[acyl-carrier protein] -> H2O + Trans-3-cis-5-dodecenoyl-[acyl-carrier protein] | cytosol | 4.2.1.61 | WP_026438029.1 | -
Enoyl-[acyl-carrier-protein] reductase (NADH) (n-C12:1) | H+ + NADH + Trans-3-cis-5-dodecenoyl-[acyl-carrier protein] -> Cis-dodec-5-enoyl-[acyl-carrier protein] (n-C12:1) + NAD+ | cytosol | 1.3.1.9 | WP_004973046.1 or J4G44_RS00115 [WP_004975071_1] | -
3-oxoacyl-[acyl-carrier-protein] synthase (n-C14:1) | Cis-dodec-5-enoyl-[acyl-carrier protein] (n-C12:1) + H+ + Malonyl-[acyl-carrier protein] -> 3-oxo-cis-myristol-7-eoyl-[acyl-carrier protein] + Acyl carrier protein + CO2 | cytosol | 2.3.1.41 | WP_004973062.1 or J4G44_RS12110 [WP_004975268_1] | -
3-oxoacyl-[acyl-carrier-protein] reductase (n-C14:1) | 3-oxo-cis-myristol-7-eoyl-[acyl-carrier protein] + H+ + NADPH -> (R)-3-hydroxy-cis-myristol-7-eoyl-[acyl-carrier protein] + NADP+ | cytosol | 1.1.1.100 | WP_004972328.1 or WP_004973265.1 or WP_004975109.1 | -
3-hydroxyacyl-[acyl-carrier-protein] dehydratase (n-C14:1) | (R)-3-hydroxy-cis-myristol-7-eoyl-[acyl-carrier protein] -> H2O + Trans-3-cis-7-myristoleoyl-[acyl-carrier protein] | cytosol | 4.2.1.61 | WP_026438029.1 | -
Enoyl-[acyl-carrier-protein] reductase (NADH) (n-C14:1) | H+ + NADH + Trans-3-cis-7-myristoleoyl-[acyl-carrier protein] -> NAD+ + Cis-tetradec-7-enoyl-[acyl-carrier protein] (n-C14:1) | cytosol | 1.3.1.9 | WP_004973046.1 or J4G44_RS00115 [WP_004975071_1] | -
Enoyl-[acyl-carrier-protein] reductase (NADPH) (n-C14:1) | H+ + NADPH + Trans-3-cis-7-myristoleoyl-[acyl-carrier protein] -> NADP+ + Cis-tetradec-7-enoyl-[acyl-carrier protein] (n-C14:1) | cytosol | 1.3.1.10 | J4G44_RS00115 [WP_004975071_1] | -
Enoyl-[acyl-carrier-protein] reductase (NADPH) (n-C12:1) | H+ + NADPH + Trans-3-cis-5-dodecenoyl-[acyl-carrier protein] -> Cis-dodec-5-enoyl-[acyl-carrier protein] (n-C12:1) + NADP+ | cytosol | 1.3.1.10 | J4G44_RS00115 [WP_004975071_1] | -
Enoyl-[acyl-carrier-protein] reductase (NADPH) (n-C8:0) | H+ + NADPH + Trans-Oct-2-enoyl-[acyl-carrier protein] -> NADP+ + Octanoyl-ACP (n-C8:0ACP) | cytosol | 2.3.1.86 | J4G44_RS00115 [WP_004975071_1] | -
Enoyl-[acyl-carrier-protein] reductase (NADPH) (n-C6:0) | H+ + NADPH + Trans-Hex-2-enoyl-[acyl-carrier protein] -> Hexanoyl-ACP (n-C6:0ACP) + NADP+ | cytosol | 2.3.1.86 | J4G44_RS00115 [WP_004975071_1] | -
Enoyl-[acyl-carrier-protein] reductase (NADPH) (n-C4:0) | But-2-enoyl-[acyl-carrier protein] + H+ + NADPH -> Butyryl-ACP (n-C4:0ACP) + NADP+ | cytosol | 2.3.1.86 | J4G44_RS00115 [WP_004975071_1] | -
D-alanine-D-alanine ligase (reversible) | 2 D-Alanine + ATP <-> ADP + D-Alanyl-D-alanine + H+ + Phosphate | cytosol | 6.3.2.4 | J4G44_RS01930 [WP_004974232_1] or J4G44_RS01925 [WP_004974235_1] | -
UDP-N-acetylmuramoyl-L-alanyl-D-glutamyl-meso-2,6-diaminopimeloyl-D-alanyl-D-alanine synthetase | D-Alanyl-D-alanine + ATP + UDP-N-acetylmuramoyl-L-alanyl-D-gamma-glutamyl-meso-2,6-diaminopimelate -> ADP + H+ + Phosphate + UDP-N-acetylmuramoyl-L-alanyl-D-glutamyl-meso-2,6-diaminopimeloyl-D-alanyl-D-alanine | cytosol | 6.3.2.10 | WP_004974445.1 | -
Phospho-N-acetylmuramoyl-pentapeptide-transferase (meso-2,6-diaminopimelate) | Undecaprenyl phosphate + UDP-N-acetylmuramoyl-L-alanyl-D-glutamyl-meso-2,6-diaminopimeloyl-D-alanyl-D-alanine -> Undecaprenyl-diphospho-N-acetylmuramoyl-L-alanyl-D-glutamyl-meso-2,6-diaminopimeloyl-D-alanyl-D-alanine + UMP | cytosol | 2.7.8.13 | WP_004974448.1 | -
UDP-N-acetylglucosamine-N-acetylmuramyl-(pentapeptide)pyrophosphoryl-undecaprenol N-acetylglucosamine transferase | UDP-N-acetyl-D-glucosamine + Undecaprenyl-diphospho-N-acetylmuramoyl-L-alanyl-D-glutamyl-meso-2,6-diaminopimeloyl-D-alanyl-D-alanine -> H+ + Undecaprenyl-diphospho-N-acetylmuramoyl-(N-acetylglucosamine)-L-ala-D-glu-meso-2,6-diaminopimeloyl-D-ala-D-ala + UDP | cytosol | 2.4.1.227 | murG [WP_004974229_1] | -
Fatty-acid-CoA ligase (decanoate transport via vectoral Co-A coupling) | ATP [cytosol] + CoA [cytosol] + Decanoate (n-C10:0) [periplasm] + H+ [periplasm] -> AMP [cytosol] + Decanoyl-CoA (n-C10:0CoA) [cytosol] + H+ [cytosol] + Diphosphate [cytosol] | several | - | WP_004971523.1 or J4G44_RS09675 [WP_004973204_1] or WP_004975133.1 or WP_004975349.1 or WP_004975645.1 | -
Fatty-acid-CoA thioesterase (decanoate) | Decanoyl-CoA (n-C10:0CoA) + H2O -> CoA + Decanoate (n-C10:0) + H+ | cytosol | 3.1.2.2 | J4G44_RS01020 [WP_004974677_1] | -
Fatty-acid-CoA ligase (dodecanoate transport via vectoral Co-A coupling) | ATP [cytosol] + CoA [cytosol] + Dodecanoate (n-C12:0) [periplasm] + H+ [periplasm] -> AMP [cytosol] + Dodecanoyl-CoA (n-C12:0CoA) [cytosol] + H+ [cytosol] + Diphosphate [cytosol] | several | - | WP_004971523.1 or J4G44_RS09675 [WP_004973204_1] or WP_004975133.1 or WP_004975349.1 or WP_004975645.1 | -
Fatty-acid-CoA thioesterase (dodecanoate) | Dodecanoyl-CoA (n-C12:0CoA) + H2O -> CoA + Dodecanoate (n-C12:0) + H+ | cytosol | 3.1.2.2 | J4G44_RS01020 [WP_004974677_1] | -
Fatty-acid-CoA ligase (tetradecanoate transport via vectoral Co-A coupling) | ATP [cytosol] + CoA [cytosol] + H+ [periplasm] + Tetradecanoate (n-C14:0) [periplasm] -> AMP [cytosol] + H+ [cytosol] + Diphosphate [cytosol] + Tetradecanoyl-CoA (n-C14:0CoA) [cytosol] | several | - | WP_004971523.1 or J4G44_RS09675 [WP_004973204_1] or WP_004975133.1 or WP_004975349.1 or WP_004975645.1 | -
Fatty-acid-CoA thioesterase (tetradecanoate) | H2O + Tetradecanoyl-CoA (n-C14:0CoA) -> CoA + H+ + Tetradecanoate (n-C14:0) | cytosol | 3.1.2.2 | J4G44_RS01020 [WP_004974677_1] or J4G44_RS11320 [WP_004977311_1] | -
Fatty-acid-CoA ligase (tetradecenoate transport via vectoral Co-A coupling) | ATP [cytosol] + CoA [cytosol] + H+ [periplasm] + Tetradecenoate (n-C14:1) [periplasm] -> AMP [cytosol] + H+ [cytosol] + Diphosphate [cytosol] + Tetradecenoyl-CoA (n-C14:1CoA) [cytosol] | several | - | WP_004971523.1 or WP_004975133.1 or WP_004975349.1 or WP_004975645.1 | -
Fatty-acid-CoA thioesterase (tetradecenoate) | H2O + Tetradecenoyl-CoA (n-C14:1CoA) -> CoA + H+ + Tetradecenoate (n-C14:1) | cytosol | - | J4G44_RS01020 [WP_004974677_1] | -
Fatty-acid-CoA ligase (hexadecanoate transport via vectoral Co-A coupling) | ATP [cytosol] + CoA [cytosol] + H+ [periplasm] + Hexadecanoate (n-C16:0) [periplasm] -> AMP [cytosol] + H+ [cytosol] + Palmitoyl-CoA (n-C16:0CoA) [cytosol] + Diphosphate [cytosol] | several | - | WP_004971523.1 or J4G44_RS09675 [WP_004973204_1] or WP_004975133.1 or WP_004975349.1 or WP_004975645.1 | -
Fatty-acid-CoA thioesterase (hexadecanoate) | H2O + Palmitoyl-CoA (n-C16:0CoA) -> CoA + H+ + Hexadecanoate (n-C16:0) | cytosol | 3.1.2.22 | J4G44_RS01020 [WP_004974677_1] or J4G44_RS11320 [WP_004977311_1] | -
Fatty-acid-CoA ligase (hexadecenoate transport via vectoral Co-A coupling) | ATP [cytosol] + CoA [cytosol] + H+ [periplasm] + Hexadecenoate (n-C16:1) [periplasm] -> AMP [cytosol] + H+ [cytosol] + Hexadecenoyl-CoA (n-C16:1CoA) [cytosol] + Diphosphate [cytosol] | several | - | WP_004971523.1 or WP_004975133.1 or WP_004975349.1 or WP_004975645.1 | -
Fatty-acid-CoA thioesterase (hexadecenoate) | H2O + Hexadecenoyl-CoA (n-C16:1CoA) -> CoA + H+ + Hexadecenoate (n-C16:1) | cytosol | - | J4G44_RS01020 [WP_004974677_1] or J4G44_RS11320 [WP_004977311_1] | -
Fatty-acid-CoA ligase (octadecanoate transport via vectoral Co-A coupling) | ATP [cytosol] + CoA [cytosol] + H+ [periplasm] + Octadecanoate (n-C18:0) [periplasm] -> AMP [cytosol] + H+ [cytosol] + Diphosphate [cytosol] + Stearoyl-CoA (n-C18:0CoA) [cytosol] | several | - | WP_004971523.1 or WP_004975133.1 or WP_004975349.1 or WP_004975645.1 | -
Fatty-acid-CoA thioesterase (octadecanoate) | H2O + Stearoyl-CoA (n-C18:0CoA) -> CoA + H+ + Octadecanoate (n-C18:0) | cytosol | 3.1.2.2 | J4G44_RS01020 [WP_004974677_1] | -
Fatty-acid-CoA ligase (octadecenoate transport via vectoral Co-A coupling) | ATP [cytosol] + CoA [cytosol] + H+ [periplasm] + Octadecenoate (n-C18:1) [periplasm] -> AMP [cytosol] + H+ [cytosol] + Octadecenoyl-CoA (n-C18:1CoA) [cytosol] + Diphosphate [cytosol] | several | - | WP_004971523.1 or WP_004975133.1 or WP_004975349.1 or WP_004975645.1 | -
Fatty-acid-CoA thioesterase (octadecenoate) | H2O + Octadecenoyl-CoA (n-C18:1CoA) -> CoA + H+ + Octadecenoate (n-C18:1) | cytosol | - | J4G44_RS01020 [WP_004974677_1] | -
Fatty-acid-CoA ligase (hexanoate transport via vectoral Co-A coupling) | ATP [cytosol] + CoA [cytosol] + H+ [periplasm] + Hexanoate (n-C6:0) [periplasm] -> AMP [cytosol] + H+ [cytosol] + Hexanoyl-CoA (n-C6:0CoA) [cytosol] + Diphosphate [cytosol] | several | - | WP_004971523.1 or J4G44_RS09675 [WP_004973204_1] or WP_004975133.1 or WP_004975349.1 or WP_004975645.1 | -
Fatty-acid-CoA thioesterase (hexanoate) | H2O + Hexanoyl-CoA (n-C6:0CoA) -> CoA + H+ + Hexanoate (n-C6:0) | cytosol | - | J4G44_RS01020 [WP_004974677_1] | -
Fatty-acid-CoA ligase (octanoate transport via vectoral Co-A coupling) | ATP [cytosol] + CoA [cytosol] + H+ [periplasm] + Octanoate (n-C8:0) [periplasm] -> AMP [cytosol] + H+ [cytosol] + Octanoyl-CoA (n-C8:0CoA) [cytosol] + Diphosphate [cytosol] | several | - | WP_004971523.1 or J4G44_RS09675 [WP_004973204_1] or WP_004975133.1 or WP_004975349.1 or WP_004975645.1 | -
Fatty-acid-CoA thioesterase (octanoate) | H2O + Octanoyl-CoA (n-C8:0CoA) -> CoA + H+ + Octanoate (n-C8:0) | cytosol | - | J4G44_RS01020 [WP_004974677_1] | -
Glucosamine-1-phosphate N-acetyltransferase | Acetyl-CoA + D-Glucosamine 1-phosphate -> N-Acetyl-D-glucosamine 1-phosphate + CoA + H+ | cytosol | 2.3.1.157 | WP_004974345.1 | -
UDP-N-acetylglucosamine diphosphorylase | N-Acetyl-D-glucosamine 1-phosphate + H+ + UTP -> Diphosphate + UDP-N-acetyl-D-glucosamine | cytosol | 2.7.7.23 | WP_004974345.1 | -
UDP-N-acetylglucosamine 1-carboxyvinyltransferase | Phosphoenolpyruvate + UDP-N-acetyl-D-glucosamine -> Phosphate + UDP-N-acetyl-3-O-(1-carboxyvinyl)-D-glucosamine | cytosol | 2.5.1.7 | WP_004975199.1 | -
UDP-N-acetylenolpyruvoylglucosamine reductase | H+ + NADPH + UDP-N-acetyl-3-O-(1-carboxyvinyl)-D-glucosamine -> NADP+ + UDP-N-acetylmuramate | cytosol | 1.3.1.98 | murB [WP_004973280_1] | -
UDP-N-acetylmuramoyl-L-alanine synthetase | L-Alanine + ATP + UDP-N-acetylmuramate -> ADP + H+ + Phosphate + UDP-N-acetylmuramoyl-L-alanine | cytosol | 6.3.2.8 | WP_004974230.1 | -
UDP-N-acetylmuramoyl-L-alanyl-D-glutamate synthetase | ATP + D-Glutamate + UDP-N-acetylmuramoyl-L-alanine -> ADP + H+ + Phosphate + UDP-N-acetylmuramoyl-L-alanyl-D-glutamate | cytosol | 6.3.2.9 | murD [WP_026438396_1] | -
UDP-N-acetylmuramoyl-L-alanyl-D-glutamyl-meso-2,6-diaminopimelate synthetase | Meso-2,6-Diaminoheptanedioate + ATP + UDP-N-acetylmuramoyl-L-alanyl-D-glutamate -> ADP + H+ + Phosphate + UDP-N-acetylmuramoyl-L-alanyl-D-gamma-glutamyl-meso-2,6-diaminopimelate | cytosol | 6.3.2.13 | J4G44_RS01500 [WP_004974444_1] | -
UTP-glucose-1-phosphate uridylyltransferase (irreversible) | D-Glucose 1-phosphate + H+ + UTP -> Diphosphate + UDPglucose | cytosol | 2.7.7.9 | WP_004970293.1 | -
UDPglucose 6-dehydrogenase | H2O + 2 NAD+ + UDPglucose -> 3 H+ + 2 NADH + UDP-D-glucuronate | cytosol | 1.1.1.22 | WP_004970292.1 or WP_004970315.1 | -
Glutamine-fructose-6-phosphate transaminase | D-Fructose 6-phosphate + L-Glutamine -> D-Glucosamine 6-phosphate + L-Glutamate | cytosol | 2.6.1.16 | WP_004974344.1 | -
Phosphoglucosamine mutase | D-Glucosamine 1-phosphate <-> D-Glucosamine 6-phosphate | cytosol | 5.4.2.10 | WP_004967958.1 or WP_004974259.1 | -
Glutamate racemase | D-Glutamate <-> L-Glutamate | cytosol | 5.1.1.3 | murI [WP_004975969_1] | -
Myo-inositol 1-phosphatase | H2O + 1D-myo-Inositol 1-phosphate -> Myo-Inositol + Phosphate | cytosol | 3.1.3.25 | J4G44_RS01100 [WP_019836885_1] | -
Undecaprenyl-diphosphatase | H2O + Undecaprenyl diphosphate -> H+ + Phosphate + Undecaprenyl phosphate | cytosol | - | WP_004975233.1 | -
GDP-mannose phyrophosphatase | GDP-D-mannose + H2O -> GMP + 2 H+ + D-Mannose 1-phosphate | cytosol | 3.6.1.21 | - | -
Mannose-1-phosphate guanylyltransferase (GDP) | GDP + H+ + D-Mannose 1-phosphate -> GDP-D-mannose + Phosphate | cytosol | 2.7.7.22 | WP_004976825.1 | -

Genes: WP_026438029.1, WP_004972328.1, WP_004973265.1, WP_004975109.1, WP_004973062.1, J4G44_RS12110, WP_004973214.1, J4G44_RS01930, J4G44_RS01925, WP_004973046.1, J4G44_RS00115, J4G44_RS01020, J4G44_RS11320, WP_004971523.1, J4G44_RS09675, WP_004975133.1, WP_004975349.1, WP_004975645.1, WP_004974345.1, WP_004970293.1, WP_004974344.1, murI, WP_004976825.1, J4G44_RS01100, WP_004974448.1, WP_004967958.1, WP_004974259.1, J4G44_RS01500, WP_004975199.1, murG, murD, WP_004974230.1, murB, WP_004975233.1, WP_004970292.1, WP_004970315.1, WP_004974445.1

Subsystem: Cell Envelope Biosynthesis